Organism: Xenopus tropicalis

Ligands in cell-cell communication lists:
- cripto: listed by ConnectomeDB2025; inferred from the human pair; PMID 11485994, 11909953, 19035567
- gdf1: listed by ConnectomeDB2025; inferred from the human pair; PMID 17936261
- gdf10: listed by ConnectomeDB2025; inferred from the human pair; PMID 22155034
- gdf11: listed by ConnectomeDB2025; inferred from the human pair; PMID 12414726
- inhba: listed by ConnectomeDB2025; inferred from the human pair; PMID 15196700, 32515349
- inhbb: listed by ConnectomeDB2025; inferred from the human pair; PMID 11266516, 15196700
- mstn: listed by ConnectomeDB2025; inferred from the human pair; PMID 14517293
- nodal (Nodal homolog): listed by ConnectomeDB2025; inferred from the human pair; PMID 11485994, 11952836

Receptor: acvr1b